Glycerophospholipid metabolism in Olsenella uli DSM 7084
Subsystem of AGORA2 Olsenella uli DSM 7084, a genome-scale metabolic model of Olsenella uli DSM 7084, version 2.01. It holds 122 reactions and 18 genes.
Reactions are grouped by the subsystem they have in other AGORA2 strains.

1. 14-methyl-hexa-decanoyl-ACP[acyl-carrier-protein] transferase (AIHPDCOATA), EC 2.3.1.180
   14-methyl-hexa-decanoyl-ACP + CoA ⇌ acyl carrier protein + fa12coa,Anteiso-C17:0 CoA Anteisoheptadecanoyl-CoA  (cytoplasm)
   MetaNetX MNXR53361

2. 2-methylbutanoyl-CoA[acyl-carrier-protein] transferase (2MBCOATA), EC 2.3.1.180
   2-methylbutanoyl-CoA(4-) + acyl carrier protein ⇌ 2-methylbutanoyl-ACP,2-methylbutyryl-ACP + CoA  (cytoplasm)
   MetaNetX MNXR53357

3. 15-methyl-hexa-decanoyl-ACP[acyl-carrier-protein] transferase (IHPDCOATA), EC 2.3.1.180
   15-methyl-hexa-decanoyl-ACP + CoA ⇌ acyl carrier protein + fa11coa, Iso-C17:0 CoA Isoheptadecanoyl-CoA  (cytoplasm)
   MetaNetX MNXR53363

4. 3-methylbutanoyl-CoA[acyl-carrier-protein] transferase (IVCOATA), EC 2.3.1.180
   acyl carrier protein + Isovaleryl-CoA ⇌ 3-methylbutanoyl-ACP,isovaleryl-ACP + CoA  (cytoplasm)
   MetaNetX MNXR53358

5. Malonyl CoAacyl carrier protein S malonyltransferase (MACPMT)
   acyl carrier protein + Malonyl-CoA → CoA + Malonyl-[acyl-carrier protein]  (cytoplasm)

6. stearyl-ACP[acyl-carrier-protein] transferase (STCOATA), EC 2.3.1.180
   CoA + Octadecanoyl-ACP (n-C18:0ACP) ⇌ acyl carrier protein + Stearoyl-CoA (n-C18:0CoA)  (cytoplasm)
   MetaNetX MNXR53368

7. isoheptadecanoyl-1-acylglycerol-3-phosphate O-acyltransferase (ACOAAGPATI17), EC 2.3.1.51
   1-isoheptadecanoyl-sn-glycerol 3-phosphate (15-methyl-hexadecanoyl, iso-C17) + fa11coa, Iso-C17:0 CoA Isoheptadecanoyl-CoA → CoA + 1,2-diisoheptadecanoyl-sn-glycerol 3-phosphate (15-methyl-hexadecanoyl, iso-C17)  (cytoplasm)
   MetaNetX MNXR28672

8. isoheptadecanoyl-phosphatidate cytidylyltransferase (DASYNI17), EC 2.7.7.41
   CTP + H+ + 1,2-diisoheptadecanoyl-sn-glycerol 3-phosphate (15-methyl-hexadecanoyl, iso-C17) → CDP-1,2-diisoheptadecanoylglycerol (15-methyl-hexadecanoyl, iso-C17) + Diphosphate  (cytoplasm)
   Genes: g.2670.peg.1197
   MetaNetX MNXR80501

9. isoheptadecanoyl-CDPdiacylglycerolsn-glycerol-3-phosphate 3-phosphatidyltransferase (PGSAI17), EC 2.7.8.5
   CDP-1,2-diisoheptadecanoylglycerol (15-methyl-hexadecanoyl, iso-C17) + Glycerol 3-phosphate → CMP + H+ + Phosphatidylglycerophosphate (15-methyl-hexadecanoyl, iso-C17)  (cytoplasm)
   Genes: g.2670.peg.1291 or g.2670.peg.1348
   MetaNetX MNXR28716

10. isoheptadecanoyl-Phosphatidylglycerophosphate phosphohydrolase (PGPPI17), EC 3.1.3.27
   H2O + Phosphatidylglycerophosphate (15-methyl-hexadecanoyl, iso-C17) → Phosphatidylglycerol (15-methyl-hexadecanoyl, iso-C17) + phosphate  (cytoplasm)
   MetaNetX MNXR28722

11. isoheptadecanoyl-cardiolipin synthase (CLPNSI17), EC 2.7.8.-
   2 Phosphatidylglycerol (15-methyl-hexadecanoyl, iso-C17) ⇌ cardiolipin (15-methyl-hexadecanoyl, iso-C17) + Glycerol  (cytoplasm)
   MetaNetX MNXR80556

12. stearoyl-cardiolipin synthase (CLPNS180), EC 2.7.8.-
   2 Phosphatidylglycerol (dioctadecanoyl, n-C18:0) ⇌ cardiolipin (tetraoctadecanoyl, n-C18:0) + Glycerol  (cytoplasm)
   MetaNetX MNXR80555

13. anteisoheptadecanoyl-cardiolipin synthase (CLPNSAI17), EC 2.7.8.-
   2 Phosphatidylglycerol (14-methyl-hexadecanoyl, anteiso-C17) ⇌ cardiolipin (14-methyl-hexadecanoyl, anteiso-C17) + Glycerol  (cytoplasm)
   MetaNetX MNXR80557

14. Glycerol Kinase (GLYK), EC 2.7.1.30
   ATP + Glycerol → ADP + Glycerol 3-phosphate + H+  (cytoplasm)
   Genes: g.2670.peg.1758
   Rhea 21647; KEGG R00847; MetaNetX MNXR100348

15. glycerol-3-phosphate acyltransferase (C12:0) (G3PAT120), EC 2.3.1.15
   Dodecanoyl-ACP (n-C12:0ACP) + Glycerol 3-phosphate → 1-acyl-sn-glycerol 3-phosphate(2-) + acyl carrier protein  (cytoplasm)
   Genes: g.2670.peg.366 and (g.2670.peg.1080 or g.2670.peg.1290)
   MetaNetX MNXR55513

16. Lysophospholipase L1 (2-acylglycerophosphotidate, n-C12:0) (LPLIPAL1A120), EC 3.1.1.5
   1-acyl-sn-glycerol 3-phosphate(2-) + H2O → laurate + Glycerol 3-phosphate + H+  (cytoplasm)
   Genes: g.2670.peg.1485
   MetaNetX MNXR3269

17. glycerol-3-phosphate acyltransferase (C14:0) (G3PAT140), EC 2.3.1.15
   Glycerol 3-phosphate + Myristoyl-ACP (n-C14:0ACP) → 1-tetradecanoyl-sn-glycerol 3-phosphate + acyl carrier protein  (cytoplasm)
   Genes: g.2670.peg.366 and (g.2670.peg.1080 or g.2670.peg.1290)
   MetaNetX MNXR69065

18. Lysophospholipase L1 (2-acylglycerophosphotidate, n-C14:0) (LPLIPAL1A140), EC 3.1.1.5
   1-tetradecanoyl-sn-glycerol 3-phosphate + H2O → Glycerol 3-phosphate + H+ + tetradecanoate (n-C14:0)  (cytoplasm)
   Genes: g.2670.peg.1485
   MetaNetX MNXR3270

19. glycerol-3-phosphate acyltransferase (C14:1) (G3PAT141), EC 2.3.1.15
   Glycerol 3-phosphate + cis-tetradec-7-enoyl-[acyl-carrier protein] (n-C14:1) → 1-tetradec-7-enoyl-sn-glycerol 3-phosphate + acyl carrier protein  (cytoplasm)
   Genes: g.2670.peg.366 and (g.2670.peg.1290 or g.2670.peg.1080)
   MetaNetX MNXR69066

20. Lysophospholipase L1 (2-acylglycerophosphotidate, n-C14:1) (LPLIPAL1A141), EC 3.1.1.5
   1-tetradec-7-enoyl-sn-glycerol 3-phosphate + H2O → Glycerol 3-phosphate + H+ + tetradecenoate (n-C14:1)  (cytoplasm)
   Genes: g.2670.peg.1485
   MetaNetX MNXR69333

21. glycerol-3-phosphate acyltransferase (C16:0) (G3PAT160), EC 2.3.1.15
   Glycerol 3-phosphate + Palmitoyl-ACP (n-C16:0ACP) → 1-hexadecanoyl-sn-glycerol 3-phosphate + acyl carrier protein  (cytoplasm)
   Genes: (g.2670.peg.1080 or g.2670.peg.1290) and g.2670.peg.366
   MetaNetX MNXR69067

22. Lysophospholipase L1 (2-acylglycerophosphotidate, n-C16:0) (LPLIPAL1A160), EC 3.1.1.5
   1-hexadecanoyl-sn-glycerol 3-phosphate + H2O → Glycerol 3-phosphate + H+ + Hexadecanoate (n-C16:0)  (cytoplasm)
   Genes: g.2670.peg.1485
   MetaNetX MNXR69334

23. glycerol-3-phosphate acyltransferase (C16:1) (G3PAT161), EC 2.3.1.15
   Glycerol 3-phosphate + cis-hexadec-9-enoyl-[acyl-carrier protein] (n-C16:1) → 1-hexadec-9-enoyl-sn-glycerol 3-phosphate + acyl carrier protein  (cytoplasm)
   Genes: g.2670.peg.366 and (g.2670.peg.1290 or g.2670.peg.1080)
   MetaNetX MNXR82925

24. Lysophospholipase L1 (2-acylglycerophosphotidate, n-C16:1) (LPLIPAL1A161), EC 3.1.1.5
   1-hexadec-9-enoyl-sn-glycerol 3-phosphate + H2O → Glycerol 3-phosphate + H+ + Hexadecenoate (n-C16:1)  (cytoplasm)
   Genes: g.2670.peg.1485
   MetaNetX MNXR80380

25. glycerol-3-phosphate acyltransferase (C18:0) (G3PAT180), EC 2.3.1.15
   Glycerol 3-phosphate + Octadecanoyl-ACP (n-C18:0ACP) → 1-octadecanoyl-sn-glycerol 3-phosphate + acyl carrier protein  (cytoplasm)
   Genes: g.2670.peg.366 and (g.2670.peg.1290 or g.2670.peg.1080)
   MetaNetX MNXR82926

26. 1-octadecanoyl-sn-glycerol 3-phosphate O-acyltransferase (n-C18:0) (AGPAT180), EC 2.3.1.51
   1-octadecanoyl-sn-glycerol 3-phosphate + Octadecanoyl-ACP (n-C18:0ACP) → acyl carrier protein + 1,2-dioctadecanoyl-sn-glycerol 3-phosphate  (cytoplasm)
   MetaNetX MNXR81586

27. CDP-diacylglycerol synthetase (n-C18:0) (DASYN180), EC 2.7.7.41
   CTP + H+ + 1,2-dioctadecanoyl-sn-glycerol 3-phosphate → CDP-1,2-dioctadecanoylglycerol + Diphosphate  (cytoplasm)
   Genes: g.2670.peg.1197
   MetaNetX MNXR82154

28. Phosphatidylglycerol synthase (n-C18:0) (PGSA180), EC 2.7.8.5
   CDP-1,2-dioctadecanoylglycerol + Glycerol 3-phosphate → CMP + H+ + Phosphatidylglycerophosphate (dioctadecanoyl, n-C18:0)  (cytoplasm)
   Genes: g.2670.peg.1291 or g.2670.peg.1348
   MetaNetX MNXR69698

29. phosphatidylglycerol phosphate phosphatase (n-C18:0) (PGPP180), EC 3.1.3.27
   H2O + Phosphatidylglycerophosphate (dioctadecanoyl, n-C18:0) → Phosphatidylglycerol (dioctadecanoyl, n-C18:0) + phosphate  (cytoplasm)
   MetaNetX MNXR69686

30. Phosphatidylserine syntase (n-C18:0) (PSSA180), EC 2.7.8.8
   CDP-1,2-dioctadecanoylglycerol + L-serine → CMP + H+ + phosphatidylserine (dioctadecanoyl, n-C18:0)  (cytoplasm)
   MetaNetX MNXR69817

31. Phosphatidylserine decarboxylase (n-C18:0) (PSD180), EC 4.1.1.65
   H+ + phosphatidylserine (dioctadecanoyl, n-C18:0) → CO2 + phosphatidylethanolamine (dioctadecanoyl, n-C18:0)  (cytoplasm)
   MetaNetX MNXR69806

32. Lysophospholipase L1 (2-acylglycerophosphotidate, n-C18:0) (LPLIPAL1A180), EC 3.1.1.5
   1-octadecanoyl-sn-glycerol 3-phosphate + H2O → Glycerol 3-phosphate + H+ + octadecanoate (n-C18:0)  (cytoplasm)
   Genes: g.2670.peg.1485
   MetaNetX MNXR69336

33. glycerol-3-phosphate acyltransferase (C18:1) (G3PAT181), EC 2.3.1.15
   Glycerol 3-phosphate + cis-octadec-11-enoyl-[acyl-carrier protein] (n-C18:1) → 1-octadec-11-enoyl-sn-glycerol 3-phosphate + acyl carrier protein  (cytoplasm)
   Genes: (g.2670.peg.1080 or g.2670.peg.1290) and g.2670.peg.366
   MetaNetX MNXR82928

34. Lysophospholipase L1 (2-acylglycerophosphotidate, n-C18:1) (LPLIPAL1A181), EC 3.1.1.5
   1-octadec-11-enoyl-sn-glycerol 3-phosphate + H2O → Glycerol 3-phosphate + H+ + octadecenoate (n-C18:1)  (cytoplasm)
   Genes: g.2670.peg.1485
   MetaNetX MNXR69337

35. anteisopentadecanoyl-glycerol-3-phosphate O-acyltransferase (G3PATAI15), EC 2.3.1.15
   fa4coa,Anteiso-C15:0 CoA Anteisopentadecanoyl-CoA + Glycerol 3-phosphate + H+ → 1-anteisopentadecanoyl-sn-glycerol 3-phosphate (12-methyl-tetradecanoyl, anteiso-C15) + CoA  (cytoplasm)
   Genes: g.2670.peg.366 and (g.2670.peg.1080 or g.2670.peg.1290)
   MetaNetX MNXR28666

36. anteisoheptadecanoyl-glycerol-3-phosphate O-acyltransferase (G3PATAI17), EC 2.3.1.15
   fa12coa,Anteiso-C17:0 CoA Anteisoheptadecanoyl-CoA + Glycerol 3-phosphate → 1-anteisoheptadecanoyl-sn-glycerol 3-phosphate (14-methyl-hexadecanoyl, anteiso-C17) + CoA  (cytoplasm)
   Genes: (g.2670.peg.1290 or g.2670.peg.1080) and g.2670.peg.366
   MetaNetX MNXR28663

37. anteisoheptadecanoyl-1-acylglycerol-3-phosphate O-acyltransferase (ACOAAGPATAI17), EC 2.3.1.51
   1-anteisoheptadecanoyl-sn-glycerol 3-phosphate (14-methyl-hexadecanoyl, anteiso-C17) + fa12coa,Anteiso-C17:0 CoA Anteisoheptadecanoyl-CoA → CoA + 1,2-dianteisoheptadecanoyl-sn-glycerol 3-phosphate (14-methyl-hexadecanoyl, anteiso-C17)  (cytoplasm)
   MetaNetX MNXR28671

38. anteisoheptadecanoyl-phosphatidate cytidylyltransferase (DASYNAI17), EC 2.7.7.41
   CTP + H+ + 1,2-dianteisoheptadecanoyl-sn-glycerol 3-phosphate (14-methyl-hexadecanoyl, anteiso-C17) → CDP-1,2-dianteisoheptadecanoylglycerol (14-methyl-hexadecanoyl, anteiso-C17) + Diphosphate  (cytoplasm)
   Genes: g.2670.peg.1197
   MetaNetX MNXR80502

39. anteisoheptadecanoyl-CDPdiacylglycerolsn-glycerol-3-phosphate 3-phosphatidyltransferase (PGSAAI17), EC 2.7.8.5
   CDP-1,2-dianteisoheptadecanoylglycerol (14-methyl-hexadecanoyl, anteiso-C17) + Glycerol 3-phosphate → CMP + H+ + Phosphatidylglycerophosphate (14-methyl-hexadecanoyl, anteiso-C17)  (cytoplasm)
   Genes: g.2670.peg.1348 or g.2670.peg.1291
   MetaNetX MNXR28717

40. anteisoheptadecanoyl-Phosphatidylglycerophosphate phosphohydrolase (PGPPAI17), EC 3.1.3.27
   H2O + Phosphatidylglycerophosphate (14-methyl-hexadecanoyl, anteiso-C17) → Phosphatidylglycerol (14-methyl-hexadecanoyl, anteiso-C17) + phosphate  (cytoplasm)
   MetaNetX MNXR28723

41. anteisoheptadecanoyl-CDPdiacylglycerol-serine O-phosphatidyltransferase (PSSAAI17), EC 2.7.8.8
   CDP-1,2-dianteisoheptadecanoylglycerol (14-methyl-hexadecanoyl, anteiso-C17) + L-serine → CMP + H+ + Phosphatidylserine (14-methyl-hexadecanoyl, anteiso-C17)  (cytoplasm)
   MetaNetX MNXR28684

42. anteisoheptadecanoyl-phosphatidylserine decarboxylase (PSDAI17), EC 4.1.1.65
   H+ + Phosphatidylserine (14-methyl-hexadecanoyl, anteiso-C17) → CO2 + Phosphatidylethanolamine (14-methyl-hexadecanoyl, anteiso-C17)  (cytoplasm)
   MetaNetX MNXR28690

43. isotetradecanoyl-glycerol-3-phosphate O-acyltransferase (G3PATI14), EC 2.3.1.15
   Glycerol 3-phosphate + H+ + fa1coa,Iso-C14:0 CoA Isotetradecanoyl-CoA → 1-isotetradecanoyl-sn-glycerol 3-phosphate (12-methyl-tridecanoyl, iso-C14) + CoA  (cytoplasm)
   Genes: (g.2670.peg.1080 or g.2670.peg.1290) and g.2670.peg.366
   MetaNetX MNXR28664

44. isopentadecanoyl-glycerol-3-phosphate O-acyltransferase (G3PATI15), EC 2.3.1.15
   Glycerol 3-phosphate + H+ + fa3coa,Iso-C15:0 CoA Isopentadecanoyl-CoA → 1-isopentadecanoyl-sn-glycerol 3-phosphate (13-methyl-tetradecanoyl, iso-C15) + CoA  (cytoplasm)
   Genes: (g.2670.peg.1080 or g.2670.peg.1290) and g.2670.peg.366
   MetaNetX MNXR28665

45. isohexadecanoyl-glycerol-3-phosphate O-acyltransferase (G3PATI16), EC 2.3.1.15
   Glycerol 3-phosphate + H+ + fa6coa,Iso-C16:0 CoA Isohexadecanoyl-CoA → 1-isohexadecanoyl-sn-glycerol 3-phosphate (14-methyl-pentadecanoyl, iso-C16) + CoA  (cytoplasm)
   Genes: (g.2670.peg.1080 or g.2670.peg.1290) and g.2670.peg.366
   MetaNetX MNXR28667

46. isoheptadecanoyl-glycerol-3-phosphate O-acyltransferase (G3PATI17), EC 2.3.1.15
   Glycerol 3-phosphate + fa11coa, Iso-C17:0 CoA Isoheptadecanoyl-CoA → 1-isoheptadecanoyl-sn-glycerol 3-phosphate (15-methyl-hexadecanoyl, iso-C17) + CoA  (cytoplasm)
   Genes: g.2670.peg.366 and (g.2670.peg.1290 or g.2670.peg.1080)
   MetaNetX MNXR28662

47. glycerol-3-phosphate cytidylyltransferase (G3PCT), EC 2.7.7.39
   CTP + Glycerol 3-phosphate + H+ → CDPglycerol + Diphosphate  (cytoplasm)
   Genes: g.2670.peg.1774
   MetaNetX MNXR99874

48. Glycerol-3-Phosphate Dehydrogenase (NAD) (G3PD1), EC 1.1.1.94
   Glycerol 3-phosphate + NAD+ ⇌ Dihydroxyacetone phosphate + H+ + NADH  (cytoplasm)
   Genes: g.2670.peg.1172 or g.2670.peg.1172
   MetaNetX MNXR2438

49. glycerol-3-phosphate dehydrogenase (NADP) (G3PD2), EC 1.1.1.94
   Glycerol 3-phosphate + NADP+ → Dihydroxyacetone phosphate + H+ + NADPH  (cytoplasm)
   Genes: g.2670.peg.1172 or g.2670.peg.1172
   Rhea 11099; KEGG R00844; MetaNetX MNXR99877

50. glycerol 3 phosphate dehydrogenase FAD irreversible (G3PD8i)
   FAD + Glycerol 3-phosphate → Dihydroxyacetone phosphate + FADH2  (cytoplasm)
   Genes: g.2670.peg.1269

51. Phosphatidylglycerol synthase (n-C12:0) (PGSA120), EC 2.7.8.5
   CDP-1,2-didodecanoylglycerol + Glycerol 3-phosphate → CMP + H+ + Phosphatidylglycerophosphate (didodecanoyl, n-C12:0)  (cytoplasm)
   Genes: g.2670.peg.1348 or g.2670.peg.1291
   MetaNetX MNXR69692

52. Phosphatidylglycerol synthase (n-C14:0) (PGSA140), EC 2.7.8.5
   CDP-1,2-ditetradecanoylglycerol + Glycerol 3-phosphate → CMP + H+ + Phosphatidylglycerophosphate (ditetradecanoyl, n-C14:0)  (cytoplasm)
   Genes: g.2670.peg.1348 or g.2670.peg.1291
   MetaNetX MNXR69693

53. Phosphatidylglycerol synthase (n-C14:1) (PGSA141), EC 2.7.8.5
   CDP-1,2-ditetradec-7-enoylglycerol + Glycerol 3-phosphate → CMP + H+ + Phosphatidylglycerophosphate (ditetradec-7-enoyl, n-C14:1)  (cytoplasm)
   Genes: g.2670.peg.1291 or g.2670.peg.1348
   MetaNetX MNXR69694

54. Phosphatidylglycerol synthase (n-C16:0) (PGSA160), EC 2.7.8.5
   CDP-1,2-dihexadecanoylglycerol + Glycerol 3-phosphate → CMP + H+ + Phosphatidylglycerophosphate (dihexadecanoyl, n-C16:0)  (cytoplasm)
   Genes: g.2670.peg.1291 or g.2670.peg.1348
   MetaNetX MNXR69695

55. Phosphatidylglycerol synthase (n-C16:1) (PGSA161), EC 2.7.8.5
   CDP-1,2-dihexadec-9-enoylglycerol + Glycerol 3-phosphate → CMP + H+ + Phosphatidylglycerophosphate (dihexadec-9-enoyl, n-C16:1)  (cytoplasm)
   Genes: g.2670.peg.1348 or g.2670.peg.1291
   MetaNetX MNXR69697

56. Phosphatidylglycerol synthase (n-C18:1) (PGSA181), EC 2.7.8.5
   CDP-1,2-dioctadec-11-enoylglycerol + Glycerol 3-phosphate → CMP + H+ + Phosphatidylglycerophosphate (dioctadec-11-enoyl, n-C18:1)  (cytoplasm)
   Genes: g.2670.peg.1348 or g.2670.peg.1291
   MetaNetX MNXR69699

57. anteisopentadecanoyl-CDPdiacylglycerolsn-glycerol-3-phosphate 3-phosphatidyltransferase (PGSAAI15), EC 2.7.8.5
   CDP-1,2-dianteisopentadecanoylglycerol (12-methyl-tetradecanoyl, anteiso-C15) + Glycerol 3-phosphate → CMP + H+ + Phosphatidylglycerophosphate (12-methyl-tetradecanoyl, anteiso-C15)  (cytoplasm)
   Genes: g.2670.peg.1291 or g.2670.peg.1348
   MetaNetX MNXR28720

58. isotetradecanoyl-CDPdiacylglycerolsn-glycerol-3-phosphate 3-phosphatidyltransferase (PGSAI14), EC 2.7.8.5
   CDP-1,2-diisotetradecanoylglycerol (12-methyl-tridecanoyl, iso-C14) + Glycerol 3-phosphate → CMP + H+ + Phosphatidylglycerophosphate (12-methyltridecanoyl, iso-C14)  (cytoplasm)
   Genes: g.2670.peg.1348 or g.2670.peg.1291
   MetaNetX MNXR28718

59. isopentadecanoyl-CDPdiacylglycerolsn-glycerol-3-phosphate 3-phosphatidyltransferase (PGSAI15), EC 2.7.8.5
   CDP-1,2-diisopentadecanoylglycerol (13-methyl-tetradecanoyl, iso-C15) + Glycerol 3-phosphate → CMP + H+ + Phosphatidylglycerophosphate (13-methyltetradecanoyl, iso-C15)  (cytoplasm)
   Genes: g.2670.peg.1348 or g.2670.peg.1291
   MetaNetX MNXR28719

60. isohexadecanoyl-CDPdiacylglycerolsn-glycerol-3-phosphate 3-phosphatidyltransferase (PGSAI16), EC 2.7.8.5
   CDP-1,2-diisohexadecanoylglycerol (14-methyl-pentadecanoyl, iso-C16) + Glycerol 3-phosphate → CMP + H+ + Phosphatidylglycerophosphate (14-methylpentadecanoyl, iso-C16)  (cytoplasm)
   Genes: g.2670.peg.1348 or g.2670.peg.1291
   MetaNetX MNXR28721

61. isoheptadecanoyl-CDPdiacylglycerol-serine O-phosphatidyltransferase (PSSAI17), EC 2.7.8.8
   CDP-1,2-diisoheptadecanoylglycerol (15-methyl-hexadecanoyl, iso-C17) + L-serine → CMP + H+ + Phosphatidylserine (15-methyl-hexadecanoyl, iso-C17)  (cytoplasm)
   MetaNetX MNXR28683

62. isoheptadecanoyl-phosphatidylserine decarboxylase (PSDI17), EC 4.1.1.65
   H+ + Phosphatidylserine (15-methyl-hexadecanoyl, iso-C17) → CO2 + Phosphatidylethanolamine (15-methyl-hexadecanoyl, iso-C17)  (cytoplasm)
   MetaNetX MNXR28689

63. diacylglycerol kinase (n-C12:0) (DAGK120), EC 2.7.1.107
   1,2-Diacyl-sn-glycerol (didodecanoyl, n-C12:0) + ATP → ADP + H+ + 1,2-didodecanoyl-sn-glycerol 3-phosphate  (cytoplasm)
   Genes: g.2670.peg.1781
   MetaNetX MNXR94179

64. CDP-diacylglycerol synthetase (n-C12:0) (DASYN120), EC 2.7.7.41
   CTP + H+ + 1,2-didodecanoyl-sn-glycerol 3-phosphate → CDP-1,2-didodecanoylglycerol + Diphosphate  (cytoplasm)
   Genes: g.2670.peg.1197
   MetaNetX MNXR68647

65. diacylglycerol kinase (n-C14:0) (DAGK140), EC 2.7.1.107
   1,2-Diacyl-sn-glycerol (ditetradecanoyl, n-C14:0) + ATP → ADP + H+ + 1,2-ditetradecanoyl-sn-glycerol 3-phosphate  (cytoplasm)
   Genes: g.2670.peg.1781
   MetaNetX MNXR94180

66. CDP-diacylglycerol synthetase (n-C14:0) (DASYN140), EC 2.7.7.41
   CTP + H+ + 1,2-ditetradecanoyl-sn-glycerol 3-phosphate → CDP-1,2-ditetradecanoylglycerol + Diphosphate  (cytoplasm)
   Genes: g.2670.peg.1197
   MetaNetX MNXR82152

67. diacylglycerol kinase (n-C14:1) (DAGK141), EC 2.7.1.107
   1,2-Diacyl-sn-glycerol (ditetradec-7-enoyl, n-C14:1) + ATP → ADP + H+ + 1,2-ditetradec-7-enoyl-sn-glycerol 3-phosphate  (cytoplasm)
   Genes: g.2670.peg.1781
   MetaNetX MNXR94181

68. CDP-diacylglycerol synthetase (n-C14:1) (DASYN141), EC 2.7.7.41
   CTP + H+ + 1,2-ditetradec-7-enoyl-sn-glycerol 3-phosphate → CDP-1,2-ditetradec-7-enoylglycerol + Diphosphate  (cytoplasm)
   Genes: g.2670.peg.1197
   MetaNetX MNXR68649

69. diacylglycerol kinase (n-C16:0) (DAGK160), EC 2.7.1.107
   1,2-Diacyl-sn-glycerol (dihexadecanoyl, n-C16:0) + ATP → ADP + H+ + 1,2-dihexadecanoyl-sn-glycerol 3-phosphate  (cytoplasm)
   Genes: g.2670.peg.1781
   MetaNetX MNXR82117

70. CDP-diacylglycerol synthetase (n-C16:0) (DASYN160), EC 2.7.7.41
   CTP + H+ + 1,2-dihexadecanoyl-sn-glycerol 3-phosphate → CDP-1,2-dihexadecanoylglycerol + Diphosphate  (cytoplasm)
   Genes: g.2670.peg.1197
   MetaNetX MNXR82153

71. diacylglycerol kinase (n-C16:1) (DAGK161), EC 2.7.1.107
   1,2-Diacyl-sn-glycerol (dihexadec-9-enoyl, n-C16:1) + ATP → ADP + H+ + 1,2-dihexadec-9-enoyl-sn-glycerol 3-phosphate  (cytoplasm)
   Genes: g.2670.peg.1781
   MetaNetX MNXR94182

72. CDP-diacylglycerol synthetase (n-C16:1) (DASYN161), EC 2.7.7.41
   CTP + H+ + 1,2-dihexadec-9-enoyl-sn-glycerol 3-phosphate → CDP-1,2-dihexadec-9-enoylglycerol + Diphosphate  (cytoplasm)
   Genes: g.2670.peg.1197
   MetaNetX MNXR68652

73. diacylglycerol kinase (n-C18:0) (DAGK180), EC 2.7.1.107
   1,2-Diacyl-sn-glycerol (dioctadecanoyl, n-C18:0) + ATP → ADP + H+ + 1,2-dioctadecanoyl-sn-glycerol 3-phosphate  (cytoplasm)
   Genes: g.2670.peg.1781
   MetaNetX MNXR94183

74. diacylglycerol kinase (n-C18:1) (DAGK181), EC 2.7.1.107
   1,2-Diacyl-sn-glycerol (dioctadec-11-enoyl, n-C18:1) + ATP → ADP + H+ + 1,2-dioctadec-11-enoyl-sn-glycerol 3-phosphate  (cytoplasm)
   Genes: g.2670.peg.1781
   MetaNetX MNXR94184

75. CDP-diacylglycerol synthetase (n-C18:1) (DASYN181), EC 2.7.7.41
   CTP + H+ + 1,2-dioctadec-11-enoyl-sn-glycerol 3-phosphate → CDP-1,2-dioctadec-11-enoylglycerol + Diphosphate  (cytoplasm)
   Genes: g.2670.peg.1197
   MetaNetX MNXR68654

76. dihydroxyacetone kinase (DHAK), EC 2.7.1.29
   ATP + glycerone → ADP + Dihydroxyacetone phosphate + H+  (cytoplasm)
   Genes: g.2670.peg.1166 or g.2670.peg.1056 or g.2670.peg.1380 or g.2670.peg.1540 or g.2670.peg.1163
   MetaNetX MNXR1537

77. anteisoheptadecanoyl-Diacylglycerol kinase (IAHDGK), EC 2.7.1.107
   1,2-Dianteisoheptadecanoyl-sn-glycerol + ATP → ADP + H+ + 1,2-dianteisoheptadecanoyl-sn-glycerol 3-phosphate (14-methyl-hexadecanoyl, anteiso-C17)  (cytoplasm)
   Genes: g.2670.peg.1781
   MetaNetX MNXR28711

78. anteisopentadecanoyl-Diacylglycerol kinase (IAPDGK), EC 2.7.1.107
   1,2-Dianteisopentadecanoyl-sn-glycerol + ATP → ADP + H+ + 1,2-dianteisopentadecanoyl-sn-glycerol 3-phosphate (12-methyl-tetradecanoyl, anteiso-C15)  (cytoplasm)
   Genes: g.2670.peg.1781
   MetaNetX MNXR28714

79. anteisopentadecanoyl-phosphatidate cytidylyltransferase (DASYNAI15), EC 2.7.7.41
   CTP + H+ + 1,2-dianteisopentadecanoyl-sn-glycerol 3-phosphate (12-methyl-tetradecanoyl, anteiso-C15) → CDP-1,2-dianteisopentadecanoylglycerol (12-methyl-tetradecanoyl, anteiso-C15) + Diphosphate  (cytoplasm)
   Genes: g.2670.peg.1197
   MetaNetX MNXR80505

80. isoheptadecanoyl-Diacylglycerol kinase (IHDGK), EC 2.7.1.107
   1,2-Diisoheptadecanoyl-sn-glycerol + ATP → ADP + H+ + 1,2-diisoheptadecanoyl-sn-glycerol 3-phosphate (15-methyl-hexadecanoyl, iso-C17)  (cytoplasm)
   Genes: g.2670.peg.1781
   MetaNetX MNXR28710

81. isohexadecanoyl-Diacylglycerol kinase (IHXDGK), EC 2.7.1.107
   1,2-Diisohexadecanoyl-sn-glycerol + ATP → ADP + H+ + 1,2-diisohexadecanoyl-sn-glycerol 3-phosphate (14-methyl-pentadecanoyl, iso-C16)  (cytoplasm)
   Genes: g.2670.peg.1781
   MetaNetX MNXR28715

82. isohexadecanoyl-phosphatidate cytidylyltransferase (DASYNI16), EC 2.7.7.41
   CTP + H+ + 1,2-diisohexadecanoyl-sn-glycerol 3-phosphate (14-methyl-pentadecanoyl, iso-C16) → CDP-1,2-diisohexadecanoylglycerol (14-methyl-pentadecanoyl, iso-C16) + Diphosphate  (cytoplasm)
   Genes: g.2670.peg.1197
   MetaNetX MNXR80506

83. isopentadecanoyl-Diacylglycerol kinase (IPDGK), EC 2.7.1.107
   1,2-Diisopentadecanoyl-sn-glycerol + ATP → ADP + H+ + 1,2-diisopentadecanoyl-sn-glycerol 3-phosphate (13-methyl-tetradecanoyl, iso-C15)  (cytoplasm)
   Genes: g.2670.peg.1781
   MetaNetX MNXR28713

84. isopentadecanoyl-phosphatidate cytidylyltransferase (DASYNI15), EC 2.7.7.41
   CTP + H+ + 1,2-diisopentadecanoyl-sn-glycerol 3-phosphate (13-methyl-tetradecanoyl, iso-C15) → CDP-1,2-diisopentadecanoylglycerol (13-methyl-tetradecanoyl, iso-C15) + Diphosphate  (cytoplasm)
   Genes: g.2670.peg.1197
   MetaNetX MNXR80504

85. isotetradecanoyl-Diacylglycerol kinase (ITDGK), EC 2.7.1.107
   1,2-Diisotetradecanoyl-sn-glycerol + ATP → ADP + H+ + 1,2-diisotetradecanoyl-sn-glycerol 3-phosphate (12-methyl-tridecanoyl, iso-C14)  (cytoplasm)
   Genes: g.2670.peg.1781
   MetaNetX MNXR28712

86. isotetradecanoyl-phosphatidate cytidylyltransferase (DASYNI14), EC 2.7.7.41
   CTP + H+ + 1,2-diisotetradecanoyl-sn-glycerol 3-phosphate (12-methyl-tridecanoyl, iso-C14) → CDP-1,2-diisotetradecanoylglycerol (12-methyl-tridecanoyl, iso-C14) + Diphosphate  (cytoplasm)
   Genes: g.2670.peg.1197
   MetaNetX MNXR80503

87. Lysophospholipase L1 (2-acylglycerophosphoethanolamine, n-C12:0) (LPLIPAL1E120), EC 3.1.1.5
   1-Acyl-sn-glycero-3-phosphoethanolamine (n-C12:0) + H2O → laurate + sn-Glycero-3-phosphoethanolamine + H+  (cytoplasm)
   Genes: g.2670.peg.1485
   MetaNetX MNXR94194

88. Lysophospholipase L1 (2-acylglycerophosphoethanolamine, n-C14:0) (LPLIPAL1E140), EC 3.1.1.5
   1-Acyl-sn-glycero-3-phosphoethanolamine (n-C14:0) + H2O → sn-Glycero-3-phosphoethanolamine + H+ + tetradecanoate (n-C14:0)  (cytoplasm)
   Genes: g.2670.peg.1485
   MetaNetX MNXR3277

89. Lysophospholipase L1 (2-acylglycerophosphoethanolamine, n-C14:1) (LPLIPAL1E141), EC 3.1.1.5
   1-Acyl-sn-glycero-3-phosphoethanolamine (n-C14:1) + H2O → sn-Glycero-3-phosphoethanolamine + H+ + tetradecenoate (n-C14:1)  (cytoplasm)
   Genes: g.2670.peg.1485
   MetaNetX MNXR94195

90. Lysophospholipase L1 (2-acylglycerophosphoethanolamine, n-C16:0) (LPLIPAL1E160), EC 3.1.1.5
   1-Acyl-sn-glycero-3-phosphoethanolamine (n-C16:0) + H2O → sn-Glycero-3-phosphoethanolamine + H+ + Hexadecanoate (n-C16:0)  (cytoplasm)
   Genes: g.2670.peg.1485
   MetaNetX MNXR3279

91. Lysophospholipase L1 (2-acylglycerophosphoethanolamine, n-C16:1) (LPLIPAL1E161), EC 3.1.1.5
   1-Acyl-sn-glycero-3-phosphoethanolamine (n-C16:1) + H2O → sn-Glycero-3-phosphoethanolamine + H+ + Hexadecenoate (n-C16:1)  (cytoplasm)
   Genes: g.2670.peg.1485
   MetaNetX MNXR94196

92. Lysophospholipase L1 (2-acylglycerophosphoethanolamine, n-C18:0) (LPLIPAL1E180), EC 3.1.1.5
   1-Acyl-sn-glycero-3-phosphoethanolamine (n-C18:0) + H2O → sn-Glycero-3-phosphoethanolamine + H+ + octadecanoate (n-C18:0)  (cytoplasm)
   Genes: g.2670.peg.1485
   MetaNetX MNXR80382

93. Lysophospholipase L1 (2-acylglycerophosphoethanolamine, n-C18:1) (LPLIPAL1E181), EC 3.1.1.5
   1-Acyl-sn-glycero-3-phosphoethanolamine (n-C18:1) + H2O → sn-Glycero-3-phosphoethanolamine + H+ + octadecenoate (n-C18:1)  (cytoplasm)
   Genes: g.2670.peg.1485
   MetaNetX MNXR80383

94. Lysophospholipase L1 (2-acylglycerophosphoglycerol, n-C12:0) (LPLIPAL1G120), EC 3.1.1.5
   1-Acyl-sn-glycero-3-phosphoglycerol (n-C12:0) + H2O → laurate + Glycerophosphoglycerol + H+  (cytoplasm)
   Genes: g.2670.peg.1485
   MetaNetX MNXR94197

95. Lysophospholipase L1 (2-acylglycerophosphoglycerol, n-C14:0) (LPLIPAL1G140), EC 3.1.1.5
   1-Acyl-sn-glycero-3-phosphoglycerol (n-C14:0) + H2O → Glycerophosphoglycerol + H+ + tetradecanoate (n-C14:0)  (cytoplasm)
   Genes: g.2670.peg.1485
   MetaNetX MNXR94198

96. Lysophospholipase L1 (2-acylglycerophosphoglycerol, n-C14:1) (LPLIPAL1G141), EC 3.1.1.5
   1-Acyl-sn-glycero-3-phosphoglycerol (n-C14:1) + H2O → Glycerophosphoglycerol + H+ + tetradecenoate (n-C14:1)  (cytoplasm)
   Genes: g.2670.peg.1485
   MetaNetX MNXR94199

97. Lysophospholipase L1 (2-acylglycerophosphoglycerol, n-C16:0) (LPLIPAL1G160), EC 3.1.1.5
   1-Acyl-sn-glycero-3-phosphoglycerol (n-C16:0) + H2O → Glycerophosphoglycerol + H+ + Hexadecanoate (n-C16:0)  (cytoplasm)
   Genes: g.2670.peg.1485
   MetaNetX MNXR94200

98. Lysophospholipase L1 (2-acylglycerophosphoglycerol, n-C16:1) (LPLIPAL1G161), EC 3.1.1.5
   1-Acyl-sn-glycero-3-phosphoglycerol (n-C16:1) + H2O → Glycerophosphoglycerol + H+ + Hexadecenoate (n-C16:1)  (cytoplasm)
   Genes: g.2670.peg.1485
   MetaNetX MNXR94201

99. Lysophospholipase L1 (2-acylglycerophosphoglycerol, n-C18:0) (LPLIPAL1G180), EC 3.1.1.5
   1-Acyl-sn-glycero-3-phosphoglycerol (n-C18:0) + H2O → Glycerophosphoglycerol + H+ + octadecanoate (n-C18:0)  (cytoplasm)
   Genes: g.2670.peg.1485
   MetaNetX MNXR94202

100. Lysophospholipase L1 (2-acylglycerophosphoglycerol, n-C18:1) (LPLIPAL1G181), EC 3.1.1.5
   1-Acyl-sn-glycero-3-phosphoglycerol (n-C18:1) + H2O → Glycerophosphoglycerol + H+ + octadecenoate (n-C18:1)  (cytoplasm)
   Genes: g.2670.peg.1485
   MetaNetX MNXR69346

101. Lysophospholipase L2 (2-acylglycerophosphotidate, n-C12:0) (LPLIPAL2A120), EC 3.1.1.5
   2-dodecanoyl-sn-glycerol 3-phosphate + H2O → laurate + Glycerol 3-phosphate + 2 H+  (cytoplasm)
   Genes: g.2670.peg.1485
   MetaNetX MNXR69347

102. Lysophospholipase L2 (2-acylglycerophosphotidate, n-C14:0) (LPLIPAL2A140), EC 3.1.1.5
   2-tetradecanoyl-sn-glycerol 3-phosphate + H2O → Glycerol 3-phosphate + 2 H+ + tetradecanoate (n-C14:0)  (cytoplasm)
   Genes: g.2670.peg.1485
   MetaNetX MNXR69348

103. Lysophospholipase L2 (2-acylglycerophosphotidate, n-C14:1) (LPLIPAL2A141), EC 3.1.1.5
   2-tetradec-7-enoyl-sn-glycerol 3-phosphate + H2O → Glycerol 3-phosphate + 2 H+ + tetradecenoate (n-C14:1)  (cytoplasm)
   Genes: g.2670.peg.1485
   MetaNetX MNXR69349

104. Lysophospholipase L2 (2-acylglycerophosphotidate, n-C16:0) (LPLIPAL2A160), EC 3.1.1.5
   2-hexadecanoyl-sn-glycerol 3-phosphate + H2O → Glycerol 3-phosphate + 2 H+ + Hexadecanoate (n-C16:0)  (cytoplasm)
   Genes: g.2670.peg.1485
   MetaNetX MNXR83224

105. Lysophospholipase L2 (2-acylglycerophosphotidate, n-C16:1) (LPLIPAL2A161), EC 3.1.1.5
   2-hexadec-9-enoyl-sn-glycerol 3-phosphate + H2O → Glycerol 3-phosphate + 2 H+ + Hexadecenoate (n-C16:1)  (cytoplasm)
   Genes: g.2670.peg.1485
   MetaNetX MNXR80385

106. Lysophospholipase L2 (2-acylglycerophosphotidate, n-C18:0) (LPLIPAL2A180), EC 3.1.1.5
   2-octadecanoyl-sn-glycerol 3-phosphate + H2O → Glycerol 3-phosphate + 2 H+ + octadecanoate (n-C18:0)  (cytoplasm)
   Genes: g.2670.peg.1485
   MetaNetX MNXR83225

107. Lysophospholipase L2 (2-acylglycerophosphotidate, n-C18:1) (LPLIPAL2A181), EC 3.1.1.5
   2-octadec-11-enoyl-sn-glycerol 3-phosphate + H2O → Glycerol 3-phosphate + 2 H+ + octadecenoate (n-C18:1)  (cytoplasm)
   Genes: g.2670.peg.1485
   MetaNetX MNXR69352

108. Lysophospholipase L2 (2-acylglycerophosphoethanolamine, n-C12:0) (LPLIPAL2E120), EC 3.1.1.5
   2-Acyl-sn-glycero-3-phosphoethanolamine (n-C12:0) + H2O → laurate + sn-Glycero-3-phosphoethanolamine + H+  (cytoplasm)
   Genes: g.2670.peg.1485
   MetaNetX MNXR94217

109. Lysophospholipase L2 (2-acylglycerophosphoethanolamine, n-C14:0) (LPLIPAL2E140), EC 3.1.1.5
   2-Acyl-sn-glycero-3-phosphoethanolamine (n-C14:0) + H2O → sn-Glycero-3-phosphoethanolamine + H+ + tetradecanoate (n-C14:0)  (cytoplasm)
   Genes: g.2670.peg.1485
   MetaNetX MNXR3312

110. Lysophospholipase L2 (2-acylglycerophosphoethanolamine, n-C14:1) (LPLIPAL2E141), EC 3.1.1.5
   2-Acyl-sn-glycero-3-phosphoethanolamine (n-C14:1) + H2O → sn-Glycero-3-phosphoethanolamine + H+ + tetradecenoate (n-C14:1)  (cytoplasm)
   Genes: g.2670.peg.1485
   MetaNetX MNXR94218

111. Lysophospholipase L2 (2-acylglycerophosphoethanolamine, n-C16:0) (LPLIPAL2E160), EC 3.1.1.5
   2-Acyl-sn-glycero-3-phosphoethanolamine (n-C16:0) + H2O → sn-Glycero-3-phosphoethanolamine + H+ + Hexadecanoate (n-C16:0)  (cytoplasm)
   Genes: g.2670.peg.1485
   MetaNetX MNXR69370

112. Lysophospholipase L2 (2-acylglycerophosphoethanolamine, n-C16:1) (LPLIPAL2E161), EC 3.1.1.5
   2-Acyl-sn-glycero-3-phosphoethanolamine (n-C16:1) + H2O → sn-Glycero-3-phosphoethanolamine + H+ + Hexadecenoate (n-C16:1)  (cytoplasm)
   Genes: g.2670.peg.1485
   MetaNetX MNXR94219

113. Lysophospholipase L2 (2-acylglycerophosphoethanolamine, n-C18:0) (LPLIPAL2E180), EC 3.1.1.5
   2-Acyl-sn-glycero-3-phosphoethanolamine (n-C18:0) + H2O → sn-Glycero-3-phosphoethanolamine + H+ + octadecanoate (n-C18:0)  (cytoplasm)
   Genes: g.2670.peg.1485
   MetaNetX MNXR69371

114. Lysophospholipase L2 (2-acylglycerophosphoethanolamine, n-C18:1) (LPLIPAL2E181), EC 3.1.1.5
   2-Acyl-sn-glycero-3-phosphoethanolamine (n-C18:1) + H2O → sn-Glycero-3-phosphoethanolamine + H+ + octadecenoate (n-C18:1)  (cytoplasm)
   Genes: g.2670.peg.1485
   MetaNetX MNXR94220

115. Lysophospholipase L2 (2-acylglycerophosphoglycerol, n-C12:0) (LPLIPAL2G120), EC 3.1.1.5
   2-Acyl-sn-glycero-3-phosphoglycerol (n-C12:0) + H2O → laurate + Glycerophosphoglycerol + H+  (cytoplasm)
   Genes: g.2670.peg.1485
   MetaNetX MNXR94221

116. Lysophospholipase L2 (2-acylglycerophosphoglycerol, n-C14:0) (LPLIPAL2G140), EC 3.1.1.5
   2-Acyl-sn-glycero-3-phosphoglycerol (n-C14:0) + H2O → Glycerophosphoglycerol + H+ + tetradecanoate (n-C14:0)  (cytoplasm)
   Genes: g.2670.peg.1485
   MetaNetX MNXR94222

117. Lysophospholipase L2 (2-acylglycerophosphoglycerol, n-C14:1) (LPLIPAL2G141), EC 3.1.1.5
   2-Acyl-sn-glycero-3-phosphoglycerol (n-C14:1) + H2O → Glycerophosphoglycerol + H+ + tetradecenoate (n-C14:1)  (cytoplasm)
   Genes: g.2670.peg.1485
   MetaNetX MNXR94223

118. Lysophospholipase L2 (2-acylglycerophosphoglycerol, n-C16:0) (LPLIPAL2G160), EC 3.1.1.5
   2-Acyl-sn-glycero-3-phosphoglycerol (n-C16:0) + H2O → Glycerophosphoglycerol + H+ + Hexadecanoate (n-C16:0)  (cytoplasm)
   Genes: g.2670.peg.1485
   MetaNetX MNXR94224

119. Lysophospholipase L2 (2-acylglycerophosphoglycerol, n-C16:1) (LPLIPAL2G161), EC 3.1.1.5
   2-Acyl-sn-glycero-3-phosphoglycerol (n-C16:1) + H2O → Glycerophosphoglycerol + H+ + Hexadecenoate (n-C16:1)  (cytoplasm)
   Genes: g.2670.peg.1485
   MetaNetX MNXR94225

120. Lysophospholipase L2 (2-acylglycerophosphoglycerol, n-C18:0) (LPLIPAL2G180), EC 3.1.1.5
   2-Acyl-sn-glycero-3-phosphoglycerol (n-C18:0) + H2O → Glycerophosphoglycerol + H+ + octadecanoate (n-C18:0)  (cytoplasm)
   Genes: g.2670.peg.1485
   MetaNetX MNXR94226

121. Lysophospholipase L2 (2-acylglycerophosphoglycerol, n-C18:1) (LPLIPAL2G181), EC 3.1.1.5
   2-Acyl-sn-glycero-3-phosphoglycerol (n-C18:1) + H2O → Glycerophosphoglycerol + H+ + octadecenoate (n-C18:1)  (cytoplasm)
   Genes: g.2670.peg.1485
   MetaNetX MNXR94227

122. Phosphoethanolamine Cytidyltransferase (PETHCT), EC 2.7.7.14
   CTP + O-phosphonatoethanaminium(1-) + H+ → CDP-ethanolamine(1-) + Diphosphate  (cytoplasm)
   Genes: g.2670.peg.1588
   Rhea 24595; KEGG R02038; MetaNetX MNXR102498

Genes: g.2670.peg.1781, g.2670.peg.1197, g.2670.peg.1166, g.2670.peg.1056, g.2670.peg.1380, g.2670.peg.1540, g.2670.peg.1163, g.2670.peg.366, g.2670.peg.1080, g.2670.peg.1290, g.2670.peg.1774, g.2670.peg.1172, g.2670.peg.1269, g.2670.peg.1758, g.2670.peg.1485, g.2670.peg.1588, g.2670.peg.1348, g.2670.peg.1291